RNA biosynthesis > RNA polymerase III-dependent transcription > TFIIIf transcription factor heterodimer
Hordeum vulgare, MapMan bin assignment (PLAZA 5.0)

Identifier: 15.4.6
Parent bin: RNA biosynthesis > RNA polymerase III-dependent transcription
Child terms with annotated genes: RNA biosynthesis > RNA polymerase III-dependent transcription > TFIIIf transcription factor heterodimer > small subunit (2); RNA biosynthesis > RNA polymerase III-dependent transcription > TFIIIf transcription factor heterodimer > large subunit (3)

RNA biosynthesis > RNA polymerase III-dependent transcription > TFIIIf transcription factor heterodimer > small subunit (2):
- Horvu_MOREX_7H01G466300
- Horvu_MOREX_3H01G469200

RNA biosynthesis > RNA polymerase III-dependent transcription > TFIIIf transcription factor heterodimer > large subunit (3):
Horvu_MOREX_1H01G148600 Horvu_MOREX_3H01G561700 Horvu_MOREX_4H01G076000
